Organism: Chlamydomonas reinhardtii. PlantSEED functional roles with their genes and reactions; genes were assigned by protein similarity to curated Arabidopsis enzymes.

2-C-methyl-D-erythritol 4-phosphate cytidylyltransferase (EC 2.7.7.60)
  genes: Cre16.g679669.t1.1
  CTP + H+ + 2-C-methyl-D-erythritol4-phosphate <=> PPi + 4--cytidine5-diphospho-2-C-methyl-D-erythritol
4-diphosphocytidyl-2-C-methyl-D-erythritol kinase (EC 2.7.1.148)
  genes: Cre02.g145050.t1.2
  ATP + 4--cytidine5-diphospho-2-C-methyl-D-erythritol <=> ADP + H+ + 2-phospho-4--cytidine5-diphospho-2-C-methyl-D-erythritol
1-deoxy-D-xylulose 5-phosphate synthase (EC 2.2.1.7)
  genes: Cre07.g356350.t1.1
  Pyruvate + H+ + Glyceraldehyde3-phosphate <=> CO2 + 1-deoxy-D-xylulose5-phosphate
1-deoxy-D-xylulose 5-phosphate reductoisomerase (EC 1.1.1.267)
  genes: Cre12.g546050.t1.2
  NADP + 2-C-methyl-D-erythritol4-phosphate <=> NADPH + H+ + 1-deoxy-D-xylulose5-phosphate
4-hydroxy-3-methylbut-2-enyl diphosphate reductase (EC 1.17.1.2)
  genes: Cre08.g372950.t1.2
  NADH + H+ + 1-Hydroxy-2-methyl-2-butenyl 4-diphosphate => H2O + NAD + Isopentenyldiphosphate
  NADH + H+ + 1-Hydroxy-2-methyl-2-butenyl 4-diphosphate => H2O + NAD + DMAPP
  NADPH + H+ + 1-Hydroxy-2-methyl-2-butenyl 4-diphosphate => H2O + NADP + DMAPP
  NADPH + H+ + 1-Hydroxy-2-methyl-2-butenyl 4-diphosphate => H2O + NADP + Isopentenyldiphosphate
Isopentenyl-diphosphate delta-isomerase (EC 5.3.3.2)
  genes: Cre11.g467544.t1.1
  Isopentenyldiphosphate <=> DMAPP
1-hydroxy-2-methyl-2-(E)-butenyl 4-diphosphate synthase (EC 1.17.7.1)
  genes: Cre12.g490350.t1.1
  H2O + 1-Hydroxy-2-methyl-2-butenyl 4-diphosphate + 2 Oxidized-ferredoxins <=> H+ + 2-C-methyl-D-erythritol2-4-cyclodiphosphate + 2 Reduced-ferredoxins
2-C-methyl-D-erythritol 2,4-cyclodiphosphate synthase (EC 4.6.1.12)
  genes: Cre12.g503550.t1.2
  CMP + 2-C-methyl-D-erythritol2-4-cyclodiphosphate => 2-phospho-4--cytidine5-diphospho-2-C-methyl-D-erythritol

PlantSEED subsystem: Isoprenoid biosynthesis, nonmevalonate branch.
Class: Cofactors
MetaCyc pathways covered: methylerythritol phosphate pathway I